Organism: Pseudorhizobium banfieldiae NT-26, genome GCF_000967425.1 (Alphaproteobacteria); 4 of 4 orthologous groups of one pathway present.

- ProB, Glutamate 5-kinase (COG0263; EC 2.7.2.11): NT26_RS15140 (WP_052639920.1, 391 aa)
- ProA, Gamma-glutamyl phosphate reductase (COG0014; EC 1.2.1.41): NT26_RS15145 (WP_052639922.1, 428 aa)
- ProC, Pyrroline-5-carboxylate reductase (COG0345; EC 1.5.1.2): NT26_RS11085 (WP_052638879.1, 273 aa)
- OCDMu, Ornithine cyclodeaminase (COG2423; EC 4.3.1.12): NT26_RS17875 (WP_052640699.1, 355 aa), NT26_RS18610 (WP_052640928.1, 337 aa)

Pathway or system: Proline biosynthesis.
